Lipoprotein biosynthesis (signal peptide cleavage) in Pseudooceanicola albus

Class: Protein modification. Proteins placed by automatic annotation (unreviewed entries).

Other members. Genes: lspA (GR170_18105, A0A6L7G8U8)
